Isoprenoid biosynthesis in Pseudorhodoplanes sinuspersici RIPI110

Genome GCF_002119765.1 (Alphaproteobacteria); 10 of 18 orthologous groups present.

- GlpA, Glycerol-3-phosphate dehydrogenase (COG0578; EC 1.1.5.3): CAK95_RS03865 (WP_086086728.1, 499 aa)
  a quinone + sn-glycerol 3-phosphate = dihydroxyacetone phosphate + a quinol
- GpsA, Glycerol-3-phosphate dehydrogenase (COG0240; EC 1.1.1.94): CAK95_RS08455 (WP_245303674.1, 329 aa), CAK95_RS27075 (WP_086090784.1, 362 aa)
  (1) sn-glycerol 3-phosphate + NAD(+) = dihydroxyacetone phosphate + NADH + H(+). (2) sn-glycerol 3-phosphate + NADP(+) = dihydroxyacetone phosphate + NADPH + H(+)
- LldD, Isopentenyl-diphosphate delta-isomerase (COG1304; EC 5.3.3.2): CAK95_RS00805 (WP_086086099.1, 413 aa), CAK95_RS22465 (WP_086089949.1, 411 aa), CAK95_RS28210 (WP_086090986.1, 396 aa)
  isopentenyl diphosphate = dimethylallyl diphosphate
- Dxr, 1-deoxy-D-xylulose 5-phosphate reductoisomerase (COG0743; EC 1.1.1.267): CAK95_RS22985 (WP_086090034.1, 406 aa)
  2-C-methyl-D-erythritol 4-phosphate + NADP(+) = 1-deoxy-D-xylulose 5-phosphate + NADPH + H(+)
- IspA, Geranylgeranyl pyrophosphate synthase (COG0142; EC 2.5.1.10): CAK95_RS10305 (WP_086087841.1, 310 aa), CAK95_RS11145 (WP_086087984.1, 336 aa)
  isopentenyl diphosphate + (2E)-geranyl diphosphate = (2E,6E)-farnesyl diphosphate + diphosphate
- IspD, 2-C-methyl-D-erythritol 4-phosphate cytidylyltransferase (COG1211; EC 2.7.7.60): CAK95_RS23240 (WP_245303501.1, 398 aa)
  2-C-methyl-D-erythritol 4-phosphate + CTP + H(+) = 4-CDP-2-C-methyl-D-erythritol + diphosphate
- IspE, 4-diphosphocytidyl-2-C-methyl-D-erythritol 2-phosphate synthase (COG1947; EC 2.7.1.148): CAK95_RS11150 (WP_245303712.1, 306 aa)
  4-CDP-2-C-methyl-D-erythritol + ATP = 4-CDP-2-C-methyl-D-erythritol 2-phosphate + ADP + H(+)
- IspF, 2-C-methyl-D-erythritol 2,4-cyclodiphosphate synthase (COG0245; EC 4.6.1.12): CAK95_RS23240 (WP_245303501.1, 398 aa)
  4-CDP-2-C-methyl-D-erythritol 2-phosphate = 2-C-methyl-D-erythritol 2,4-cyclic diphosphate + CMP
- IspG, 4-hydroxy-3-methylbut-2-enyl diphosphate synthase IspG/GcpE (COG0821; EC 1.17.7.1;EC 1.17.7.3): CAK95_RS10280 (WP_245303700.1, 417 aa)
  (2E)-4-hydroxy-3-methylbut-2-enyl diphosphate + 2 oxidized [2Fe-2S]-[ferredoxin] + H2O = 2-C-methyl-D-erythritol 2,4-cyclic diphosphate + 2 reduced [2Fe-2S]-[ferredoxin] + H(+); (2E)-4-hydroxy-3-methylbut-2-enyl diphosphate + oxidized [flavodoxin] + H2O + 2 H(+) = 2-C-methyl-D-erythritol 2,4-cyclic diphosphate + reduced [flavodoxin]
- IspH, 4-Hydroxy-3-methylbut-2-enyl diphosphate reductase IspH (COG0761; EC 1.17.7.4): CAK95_RS04275 (WP_086091179.1, 328 aa), CAK95_RS04510 (WP_086086851.1, 310 aa)
  (1) isopentenyl diphosphate + 2 oxidized [2Fe-2S]-[ferredoxin] + H2O = (2E)-4-hydroxy-3-methylbut-2-enyl diphosphate + 2 reduced [2Fe-2S]-[ferredoxin] + 2 H(+). (2) dimethylallyl diphosphate + 2 oxidized [2Fe-2S]-[ferredoxin] + H2O = (2E)-4-hydroxy-3-methylbut-2-enyl diphosphate + 2 reduced [2Fe-2S]-[ferredoxin] + 2 H(+)
Not found in this genome: DAK1 (COG2376), GldA (COG0371), PksG (COG3425), HMG1 (COG1257), ERG12 (COG1577), ERG8 (COG3890), MVD1 (COG3407), Idi (COG1443)
